Oxidative phosphorylation in Halalkalibacter nanhaiisediminis

Class: Energy metabolism. Proteins placed by automatic annotation (unreviewed entries).

Member: cytochrome-c oxidase (EC 7.1.1.9). Genes: IQ10_02376 (A0A562QID5)
  4 Fe(II)-[cytochrome c] + O2 + 8 H(+)(in) = 4 Fe(III)-[cytochrome c] + 2 H2O + 4 H(+)(out) [RHEA:11436]
